Pathway: Motor proteins - Metarhizium brunneum
KEGG pathway mbrn04814
Organism: Metarhizium brunneum (Eukaryotes > Fungi > Ascomycetes > Sordariomycetes)
Projected from a reference pathway through KEGG orthologs, so not all of it need apply to this organism.
Class: Cellular Processes > Cell motility

## Genes
- ro-3 (26242370): dynactin 1 [K04648]
- TUB1_0 (26239449): tubulin alpha [K07374]
- TUB1_1 (26240512): tubulin alpha [K07374]
- TUBB (26239029): tubulin beta [K07375]
- TBB (26239649): tubulin beta [K07375]
- MYH10 (26243044): myosin heavy chain 9/10/11/14 [K10352]
- act (26247320): actin, other eukaryote [K10355]
- MYO1 (26242760): myosin I [K10356]
- MYO2 (26241199): myosin V [K10357]
- CAP1 (26239775): F-actin-capping protein subunit alpha [K10364]
- CAP2_0 (26240841): F-actin-capping protein subunit beta [K10365]
- tbg (26238846): tubulin gamma [K10389]
- G6M90_00g075010 (90967972): kinesin family member 1 [K10392]
- Klp59C (26238940): kinesin family member 2/24 [K10393]
- DSK1 (26246779): kinesin family member 2/24 [K10393]
- KLP1 (26237664): kinesin family member 5 (plus-end-directed kinesin ATPase) [K10396; EC 5.6.1.3]
- bimC (26242970): kinesin family member 11 [K10398]
- klp5 (26245966): kinesin family member 18A [K10401]
- klpA (90967708): kinesin family member C1 (minus-end-directed kinesin ATPase) [K10405; EC 5.6.1.4]
- DHC1 (26237519): dynein cytoplasmic 1 heavy chain [K10413]
- G6M90_00g102290 (26240540): dynein cytoplasmic 1 intermediate chain [K10415]
- nudG (90967823): dynein light chain LC8-type [K10418]
- G6M90_00g091890 (26245302): dynein light chain roadblock-type [K10419]
- DCTN4 (26238235): dynactin 4 [K10426]
- Dctn5 (26241320): dynactin 5 [K10427]
- dctn6 (26239587): dynactin 6 [K10428]
- KIN7D (26240766): centromeric protein E [K11498]
- G6M90_00g072750 (26241821): protein HOOK3 [K16536]
- ro-4 (26241264): centractin [K16575]
- TPM2 (26241176): tropomyosin, fungi type [K17945]
